A KEGG organism pathway
Organism: Monodelphis domestica (gray short-tailed opossum) (Eukaryotes > Animals > Mammals > Didelphimorphia)
Genes are placed on KEGG's reference pathway by orthology. The organism may not use every step.

Reaction sequence 1:
1. L-Lysine => N6-(L-1,3-Dicarboxypropyl)-L-lysine. N6-(L-1,3-Dicarboxypropyl)-L-lysine + NADP+ + H2O <=> L-Lysine + 2-Oxoglutarate + NADPH + H+ (R00716, EC 1.5.1.8). Catalysed by alpha-aminoadipic semialdehyde synthase: AASS (100016400).
2. N6-(L-1,3-Dicarboxypropyl)-L-lysine <=> L-2-Aminoadipate 6-semialdehyde. N6-(L-1,3-Dicarboxypropyl)-L-lysine + NAD+ + H2O <=> L-Glutamate + L-2-Aminoadipate 6-semialdehyde + NADH + H+ (R02313, EC 1.5.1.9). Catalysed by alpha-aminoadipic semialdehyde synthase: AASS.
3. L-2-Aminoadipate 6-semialdehyde => L-2-Aminoadipate. L-2-Aminoadipate 6-semialdehyde + NAD+ + H2O <=> L-2-Aminoadipate + NADH + H+ (R03102, EC 1.2.1.31). Catalysed by aldehyde dehydrogenase family 7 member A1: ALDH7A1 (100009965). Alternatively: L-2-Aminoadipate 6-semialdehyde + NADP+ + H2O <=> L-2-Aminoadipate + NADPH + H+ (R03103, EC 1.2.1.31). Catalysed by aldehyde dehydrogenase family 7 member A1: ALDH7A1.
4. L-2-Aminoadipate <=> 2-Oxoadipate. L-2-Aminoadipate + 2-Oxoglutarate <=> 2-Oxoadipate + L-Glutamate (R01939, EC 2.6.1.39). Catalysed by kynurenine/2-aminoadipate aminotransferase: 100031005.
5. 2-Oxoadipate + Enzyme N6-(lipoyl)lysine => [Dihydrolipoyllysine-residue succinyltransferase] S-glutaryldihydrolipoyllysine. 2-Oxoadipate + Enzyme N6-(lipoyl)lysine <=> [Dihydrolipoyllysine-residue succinyltransferase] S-glutaryldihydrolipoyllysine + CO2 (R01940, EC 1.2.4.-). Catalysed by 2-oxoadipate dehydrogenase E1 component: DHTKD1 (100013507). Alternatively: 2-Oxoadipate + Thiamin diphosphate <=> 4-Carboxy-1-hydroxybutyryl-ThPP + CO2 (R13166, EC 1.2.4.-). Catalysed by 2-oxoadipate dehydrogenase E1 component: DHTKD1. Then: 4-Carboxy-1-hydroxybutyryl-ThPP + Enzyme N6-(lipoyl)lysine <=> [Dihydrolipoyllysine-residue succinyltransferase] S-glutaryldihydrolipoyllysine + Thiamin diphosphate (R13167, EC 1.2.4.-). Catalysed by 2-oxoadipate dehydrogenase E1 component: DHTKD1.
6. [Dihydrolipoyllysine-residue succinyltransferase] S-glutaryldihydrolipoyllysine => Glutaryl-CoA. Glutaryl-CoA + Enzyme N6-(dihydrolipoyl)lysine <=> CoA + [Dihydrolipoyllysine-residue succinyltransferase] S-glutaryldihydrolipoyllysine (R02571, EC 2.3.1.61). Catalysed by 2-oxoglutarate dehydrogenase E2 component (dihydrolipoamide succinyltransferase): DLST (100018634).
Alternative to steps 5-6: 2-Oxoadipate => Glutaryl-CoA. 2-Oxoadipate + CoA + NAD+ <=> Glutaryl-CoA + CO2 + NADH + H+ (R01933, EC 1.2.1.-). Catalysed by dihydrolipoyl dehydrogenase: DLD (100010414); 2-oxoglutarate dehydrogenase E2 component (dihydrolipoamide succinyltransferase): DLST; 2-oxoadipate dehydrogenase E1 component: DHTKD1.
7. New starting compound: Enzyme N6-(dihydrolipoyl)lysine => Enzyme N6-(lipoyl)lysine. Enzyme N6-(dihydrolipoyl)lysine + NAD+ <=> Enzyme N6-(lipoyl)lysine + NADH + H+ (R07618, EC 1.8.1.4). Catalysed by dihydrolipoyl dehydrogenase: DLD.
8. From the product of step 6: Glutaryl-CoA => Crotonoyl-CoA. Glutaryl-CoA + Electron-transferring flavoprotein <=> Crotonoyl-CoA + Reduced electron-transferring flavoprotein + CO2 (R02488, EC 1.3.8.6). Catalysed by glutaryl-CoA dehydrogenase: GCDH (100027487).
9. Crotonoyl-CoA => (S)-3-Hydroxybutanoyl-CoA. (S)-3-Hydroxybutanoyl-CoA <=> Crotonoyl-CoA + H2O (R03026, EC 4.2.1.17). Catalysed by enoyl-CoA hydratase: ECHS1 (100028122); enoyl-CoA hydratase / 3-hydroxyacyl-CoA dehydrogenase / 3,2-trans-enoyl-CoA isomerase: EHHADH (100026751); enoyl-CoA hydratase / long-chain 3-hydroxyacyl-CoA dehydrogenase: HADHA (100030776).
10. (S)-3-Hydroxybutanoyl-CoA <=> Acetoacetyl-CoA. (S)-3-Hydroxybutanoyl-CoA + NAD+ <=> Acetoacetyl-CoA + NADH + H+ (R01975, EC 1.1.1.35). Catalysed by 3-hydroxyacyl-CoA dehydrogenase: HADH (100010946); enoyl-CoA hydratase / 3-hydroxyacyl-CoA dehydrogenase / 3,2-trans-enoyl-CoA isomerase: EHHADH.

Further reactions:
Acetoacetyl-CoA => Acetyl-CoA. 2 Acetyl-CoA <=> CoA + Acetoacetyl-CoA (R00238, EC 2.3.1.9). Catalysed by acetyl-CoA C-acetyltransferase: ACAT1 (100032476), ACAT2 (497249).
L-Pipecolate => (S)-2,3,4,5-Tetrahydropyridine-2-carboxylate. L-Pipecolate + Oxygen <=> (S)-2,3,4,5-Tetrahydropyridine-2-carboxylate + Hydrogen peroxide (R02204, EC 1.5.3.7). Catalysed by sarcosine oxidase / L-pipecolate oxidase: PIPOX (100025469).
Protein lysine => Procollagen 5-hydroxy-L-lysine. Protein lysine + 2-Oxoglutarate + Oxygen <=> Procollagen 5-hydroxy-L-lysine + Succinate + CO2 (R03376, EC 1.14.11.4). Catalysed by procollagen-lysine,2-oxoglutarate 5-dioxygenase 1: PLOD1 (100017955); procollagen-lysine,2-oxoglutarate 5-dioxygenase 2: PLOD2 (100018666); lysyl hydroxylase/galactosyltransferase/glucosyltransferase: PLOD3 (100017782).
Procollagen 5-hydroxy-L-lysine => 5-(D-Galactosyloxy)-L-lysine-procollagen. UDP-alpha-D-galactose + Procollagen 5-hydroxy-L-lysine <=> UDP + 5-(D-Galactosyloxy)-L-lysine-procollagen (R03380, EC 2.4.1.50). Catalysed by collagen beta-1,O-galactosyltransferase: COLGALT1 (100014550), COLGALT2 (100024267); lysyl hydroxylase/galactosyltransferase/glucosyltransferase: PLOD3.
L-Hydroxylysine => 5-Phosphooxy-L-lysine. GTP + L-Hydroxylysine <=> GDP + 5-Phosphooxy-L-lysine (R03378, EC 2.7.1.81). Catalysed by hydroxylysine kinase: HYKK (100025929).
5-Phosphooxy-L-lysine => L-2-Aminoadipate 6-semialdehyde. 5-Phosphooxy-L-lysine + H2O <=> L-2-Aminoadipate 6-semialdehyde + Ammonia + Orthophosphate (R10270, EC 4.2.3.134). Catalysed by 5-phosphonooxy-L-lysine phospho-lyase: PHYKPL (100032008).
Protein lysine => Protein N6-methyl-L-lysine. Protein lysine + S-Adenosyl-L-methionine <=> Protein N6-methyl-L-lysine + S-Adenosyl-L-homocysteine (R03875, EC 2.1.1.354, 2.1.1.355, 2.1.1.356, 2.1.1.357, 2.1.1.359, 2.1.1.360, 2.1.1.361, 2.1.1.364, 2.1.1.367, 2.1.1.370, 2.1.1.371, 2.1.1.60). Catalysed by [histone H3]-lysine9 N-methyltransferase (ecotropic virus integration site 1 protein): MECOM (100012479); [histone H3]-lysine4 N-trimethyltransferase ASH1L: ASH1L (100017118); [histone H3]-lysine4 N-trimethyltransferase MLL1: KMT2A (100031440); [histone H3]-lysine4 N-trimethyltransferase MLL2: KMT2D (103099827); [histone H3]-lysine4 N-trimethyltransferase MLL3: KMT2C (100019161); [histone H3]-lysine4 N-trimethyltransferase MLL5: KMT2E (100018480); [histone H3]-lysine9 N-trimethyltransferase SUV39H: SUV39H1 (100018670), SUV39H2 (100014806); [histone H3]-lysine9 N-trimethyltransferase EHMT: EHMT1 (100023838), EHMT2 (100025360); [histone H3]-lysine4 N-trimethyltransferase SETD1: SETD1A (100013387), SETD1B (100618514); [histone H3]-lysine36 N-trimethyltransferase: SETD2 (100024848); [histone H3]-lysine36 N-dimethyltransferase NSD2: NSD2 (100022914); [histone H3]-lysine4 N-dimethyltransferase / [histone H3]-lysine27 N-dimethyltransferase: NSD3 (100029834); [histone H3]-lysine4/36 N-trimethyltransferase SMYD: SMYD1 (100029674), SMYD2 (100023305), SMYD3 (100619798); [histone H3]-lysine79 N-trimethyltransferase: DOT1L (100619840); [histone H4]-lysine20 N-methyltransferase SETD8: KMT5A (100023739); [histone H3]-lysine27 N-trimethyltransferase EZH2: EZH2 (100013390); [histone H3]-lysine4 N-methyltransferase: SETD7 (100027436); [histone H3]-lysine9 N-trimethyltransferase PRDM2: PRDM2 (100010516); [histone H3]-lysine36 N-dimethyltransferase SETMAR: SETMAR (100022449); [histone H3]-lysine4 N-trimethyltransferase MLL4: KMT2B (100617561); [histone H3]-lysine36 N-dimethyltransferase NSD1: NSD1 (100031881); [histone H3]-lysine27 N-trimethyltransferase EZH1: EZH1 (100010738); [histone H3]-lysine9 N-trimethyltransferase SETDB2: SETDB2 (100028710); calmodulin-lysine N-methyltransferase: CAMKMT (100033367); [histone H4]-lysine20 N-methyltransferase PRDM6: PRDM6 (100014170); [histone H3]-lysine4 N-trimethyltransferase PRDM7/9: PRDM7 (100014976); [histone H3]-lysine9 N-methyltransferase: PRDM16 (100619344).
Protein N6-methyl-L-lysine => Protein N6,N6-dimethyl-L-lysine. S-Adenosyl-L-methionine + Protein N6-methyl-L-lysine <=> S-Adenosyl-L-homocysteine + Protein N6,N6-dimethyl-L-lysine (R04866, EC 2.1.1.354, 2.1.1.355, 2.1.1.356, 2.1.1.357, 2.1.1.359, 2.1.1.360, 2.1.1.362, 2.1.1.370, 2.1.1.371, 2.1.1.60). Catalysed by [histone H3]-lysine4 N-trimethyltransferase ASH1L: ASH1L; [histone H3]-lysine4 N-trimethyltransferase MLL1: KMT2A; [histone H3]-lysine4 N-trimethyltransferase MLL2: KMT2D; [histone H3]-lysine4 N-trimethyltransferase MLL3: KMT2C; [histone H3]-lysine4 N-trimethyltransferase MLL5: KMT2E; [histone H3]-lysine9 N-trimethyltransferase SUV39H: SUV39H1, SUV39H2; [histone H3]-lysine9 N-trimethyltransferase EHMT: EHMT1, EHMT2; [histone H3]-lysine4 N-trimethyltransferase SETD1: SETD1A, SETD1B; [histone H3]-lysine36 N-trimethyltransferase: SETD2; [histone H3]-lysine36 N-dimethyltransferase NSD2: NSD2; [histone H3]-lysine4 N-dimethyltransferase / [histone H3]-lysine27 N-dimethyltransferase: NSD3; [histone H3]-lysine4/36 N-trimethyltransferase SMYD: SMYD1, SMYD2, SMYD3; [histone H3]-lysine79 N-trimethyltransferase: DOT1L; [histone H4]-N-methyl-L-lysine20 N-methyltransferase: KMT5B (100010281); [histone H3]-lysine27 N-trimethyltransferase EZH2: EZH2; [histone H3]-lysine9 N-trimethyltransferase PRDM2: PRDM2; [histone H3]-lysine36 N-dimethyltransferase SETMAR: SETMAR; [histone H3]-lysine4 N-trimethyltransferase MLL4: KMT2B; [histone H3]-lysine36 N-dimethyltransferase NSD1: NSD1; [histone H3]-lysine27 N-trimethyltransferase EZH1: EZH1; [histone H3]-lysine9 N-trimethyltransferase SETDB2: SETDB2; calmodulin-lysine N-methyltransferase: CAMKMT; [histone H3]-lysine4 N-trimethyltransferase PRDM7/9: PRDM7.
Protein N6,N6-dimethyl-L-lysine => Protein N6,N6,N6-trimethyl-L-lysine. S-Adenosyl-L-methionine + Protein N6,N6-dimethyl-L-lysine <=> S-Adenosyl-L-homocysteine + Protein N6,N6,N6-trimethyl-L-lysine (R04867, EC 2.1.1.354, 2.1.1.355, 2.1.1.356, 2.1.1.359, 2.1.1.360, 2.1.1.366, 2.1.1.60). Catalysed by [histone H3]-lysine4 N-trimethyltransferase ASH1L: ASH1L; [histone H3]-lysine4 N-trimethyltransferase MLL1: KMT2A; [histone H3]-lysine4 N-trimethyltransferase MLL2: KMT2D; [histone H3]-lysine4 N-trimethyltransferase MLL3: KMT2C; [histone H3]-lysine4 N-trimethyltransferase MLL5: KMT2E; [histone H3]-lysine9 N-trimethyltransferase SUV39H: SUV39H1, SUV39H2; [histone H3]-lysine9 N-trimethyltransferase EHMT: EHMT1, EHMT2; [histone H3]-N6,N6-dimethyl-lysine9 N-methyltransferase: SETDB1 (100618580); [histone H3]-lysine4 N-trimethyltransferase SETD1: SETD1A, SETD1B; [histone H3]-lysine36 N-trimethyltransferase: SETD2; [histone H3]-lysine36 N-dimethyltransferase NSD2: NSD2; [histone H3]-lysine4 N-dimethyltransferase / [histone H3]-lysine27 N-dimethyltransferase: NSD3; [histone H3]-lysine4/36 N-trimethyltransferase SMYD: SMYD1, SMYD2, SMYD3; [histone H3]-lysine79 N-trimethyltransferase: DOT1L; [histone H3]-lysine27 N-trimethyltransferase EZH2: EZH2; [histone H3]-lysine9 N-trimethyltransferase PRDM2: PRDM2; [histone H3]-lysine4 N-trimethyltransferase MLL4: KMT2B; [histone H3]-lysine36 N-dimethyltransferase NSD1: NSD1; [histone H3]-lysine27 N-trimethyltransferase EZH1: EZH1; [histone H3]-lysine9 N-trimethyltransferase SETDB2: SETDB2; calmodulin-lysine N-methyltransferase: CAMKMT; [histone H3]-lysine4 N-trimethyltransferase PRDM7/9: PRDM7.
N6,N6,N6-Trimethyl-L-lysine => (3S)-3-Hydroxy-N6,N6,N6-trimethyl-L-lysine. N6,N6,N6-Trimethyl-L-lysine + 2-Oxoglutarate + Oxygen <=> (3S)-3-Hydroxy-N6,N6,N6-trimethyl-L-lysine + Succinate + CO2 (R03451, EC 1.14.11.8). Catalysed by trimethyllysine dioxygenase: TMLHE (100024134).
4-Trimethylammoniobutanal => 4-Trimethylammoniobutanoate. 4-Trimethylammoniobutanal + NAD+ + H2O <=> 4-Trimethylammoniobutanoate + NADH + H+ (R03283, EC 1.2.1.3, 1.2.1.47). Catalysed by aldehyde dehydrogenase (NAD+): ALDH3A2 (100013749), ALDH1B1 (100019618), ALDH2 (100017741), ALDH16A1 (100030374); aldehyde dehydrogenase family 9 member A1: ALDH9A1 (100016819); aldehyde dehydrogenase family 7 member A1: ALDH7A1.
4-Trimethylammoniobutanoate => Carnitine. 4-Trimethylammoniobutanoate + 2-Oxoglutarate + Oxygen <=> Carnitine + Succinate + CO2 (R02397, EC 1.14.11.1). Catalysed by gamma-butyrobetaine dioxygenase: BBOX1 (100030745).

The pathway described above: Lysine degradation - Monodelphis domestica (gray short-tailed opossum)
KEGG pathway mdo00310
Class: Metabolism > Amino acid metabolism

Modules complete in this genome:
Lysine degradation, lysine => saccharopine => acetoacetyl-CoA (M00032)
